# Taurine and hypotaurine metabolism - Alteromonas algae
KEGG pathway aale00430
Organism: Alteromonas algae (Prokaryotes > Bacteria > other Gammaproteobacteria > Alteromonas)
The steps and any description are KEGG's general ones. This genome's genes are matched to them by orthology.
Only part of this genome's gene assignments is listed here.
Class: Metabolism > Metabolism of other amino acids

## Reactions
Acetyl-CoA <=> Acetyl phosphate. Acetyl-CoA + Orthophosphate <=> CoA + Acetyl phosphate (R00230, EC 2.3.1.8). Catalysed by phosphate acetyltransferase: pta (ACOJRU_06640).
Taurine => 5-L-Glutamyl-taurine. (5-L-Glutamyl)-peptide + Taurine <=> Peptide + 5-L-Glutamyl-taurine (R01687, EC 2.3.2.2). Catalysed by gamma-glutamyltranspeptidase / glutathione hydrolase: ggt (ACOJRU_01775), ggt (ACOJRU_02290), ggt (ACOJRU_08240).

## Modules complete in this genome
Phosphate acetyltransferase-acetate kinase pathway, acetyl-CoA => acetate (M00579)
